One subsystem of EMBL GEMs Herbiconiux ginsengi CGMCC 4 3491, a genome-scale metabolic model of Herbiconiux ginsengi CGMCC 4 3491: 12 reactions and 7 genes.
The model file names no subsystems; reactions are grouped by the subsystem or pathway that their identifiers have in BiGG, VMH, KEGG or MetaCyc, so a group may be only a fragment of its pathway.

1. Aldehyde dehydrogenase  propanal  NAD
   H2O + Nicotinamide adenine dinucleotide + Propanal => 2 H+ + Nicotinamide adenine dinucleotide - reduced + Propionate (n-C3:0)  (cytosol)
   Genes: WP_092553380.1

2. Aldehyde dehydrogenase  aminoacetaldehyde  NAD
   H2O + Nicotinamide adenine dinucleotide + Aminoacetaldehyde => Glycine + H+ + Nicotinamide adenine dinucleotide - reduced  (cytosol)
   Genes: WP_092553380.1

3. Aldehyde dehydrogenase  hexanal  NAD, EC 1.2.1.3, 1.2.1.36, 1.2.1.48
   H2O + Nicotinamide adenine dinucleotide + Hexanal => 2 H+ + Hexanoate (n-C6:0) + Nicotinamide adenine dinucleotide - reduced  (cytosol)
   Genes: WP_092553380.1

4. Arabinose reductase, EC 1.1.1.2, 1.1.1.21
   L-Arabinose + H+ + Nicotinamide adenine dinucleotide phosphate - reduced <=> Nicotinamide adenine dinucleotide phosphate + L Arabinitol  (cytosol)
   Genes: WP_092555138.1

5. Beta glucosidase  cellobiose, EC 3.2.1.21, 3.2.1.74
   H2O + Cellobiose => 2 D-Glucose  (extracellular space)
   Genes: WP_092549641.1

6. Beta glucosidase  methyl alpha D glucoside, EC 3.2.1.21
   H2O + Alpha Methyl D glucoside => D-Glucose + Methanol  (extracellular space)
   Genes: WP_092549641.1

7. Beta glucosidase, EC 3.2.1.21
   H2O + Beta Methylglucoside => D-Glucose + Methanol  (extracellular space)
   Genes: WP_092549641.1

8. Glyoxalate carboligase, EC 4.1.1.47
   2 Glyoxylate + H+ => CO2 + 2 Hydroxy 3 oxopropanoate  (cytosol)

9. 2 hydroxy 3 oxopropionate reductase  NAD, EC 1.1.1, 1.1.1.60
   (R)-Glycerate + Nicotinamide adenine dinucleotide <=> H+ + Nicotinamide adenine dinucleotide - reduced + 2 Hydroxy 3 oxopropanoate  (cytosol)
   Genes: WP_092557866.1

10. Alpha N arabinofuranosidase
   3 H2O + Alpha L Arabinan => 3 L-Arabinose  (extracellular space)
   Genes: WP_092550965.1 or WP_092551256.1

11. B phosphoglucomutase, EC 5.4.2.6
   Beta D glucose 6 phosphate <=> Beta D Glucose 1 phosphate  (cytosol)

12. Tartrate decarboxylase, EC 4.1.1.73
   H+ + L-tartrate => CO2 + (R)-Glycerate  (cytosol)
   Genes: WP_092558454.1

Subsystem: Carbohydrates and related molecules